Lysine metabolism in Streptacidiphilus oryzae TH49
Subsystem of EMBL GEMs Streptacidiphilus oryzae TH49, a genome-scale metabolic model of Streptacidiphilus oryzae TH49. It holds 6 reactions and 7 genes.
The model file names no subsystems; reactions are grouped by the subsystem or pathway that their identifiers have in BiGG, VMH, KEGG or MetaCyc, so a group may be only a fragment of its pathway.

1. Lysine oxygenase, EC 1.13.12.2
   L-Lysine + O2 -> CO2 + H+ + H2O + 5-Aminopentanamide  (cytosol)

2. APENTAMAH, EC 3.5.1.30
   H2O + 5-Aminopentanamide -> 5-Aminopentanoate + Ammonia  (cytosol)
   Genes: WP_037576900.1

3. 5-aminopentanoate:2-oxoglutarate aminotransferase, EC 2.6.1.48
   2-Oxoglutarate + 5-Aminopentanoate <-> L-Glutamate + 5-Oxopentanoate  (cytosol)
   Genes: WP_037574263.1

4. Glutarate-semialdehyde:NAD+ oxidoreductase, EC 1.2.1.20
   H2O + NAD+ + 5-Oxopentanoate -> 2 H+ + NADH + Glutarate  (cytosol)
   Genes: WP_037574960.1 or WP_037577829.1 or WP_084704195.1

5. Glutaryl-CoA synthetase, EC 6.2.1.6
   ATP + CoA + Glutarate -> ADP + Phosphate + Glutaryl-CoA  (cytosol)
   Genes: WP_037579192.1

6. Glutaryl-CoA dehydrogenase (citosol), EC 1.3.99.7
   FAD + H+ + Glutaryl-CoA -> Crotonoyl-CoA + CO2 + FADH2  (cytosol)
   Genes: WP_037578013.1

Genes: WP_037576900.1, WP_037574263.1, WP_037579192.1, WP_037578013.1, WP_037574960.1, WP_037577829.1, WP_084704195.1